Thiamine metabolism in Janthinobacterium sp. B9-8
Subsystem of KBase model GCF_000969645.2, a genome-scale metabolic model of Janthinobacterium sp. B9-8. It holds 6 reactions and 6 genes.
The model file names no subsystems; reactions are grouped by the subsystem or pathway that their identifiers have in BiGG, VMH, KEGG or MetaCyc, so a group may be only a fragment of its pathway.

reaction | equation | compartment | EC | gene rule | PMID
rxn02484_c0: ATP:4-amino-5-hydroxymethyl-2-methylpyrimidine 5-phosphotransferase | ATP + Toxopyrimidine ⇌ ADP + H+ + 4-Amino-5-phosphomethyl-2-methylpyrimidine | cytosol | 2.7.1.49 | VN23_RS07305 and VN23_RS17820 | -
rxn03108_c0: ATP:4-amino-2-methyl-5-phosphomethylpyrimidine phosphotransferase | ATP + H+ + 4-Amino-5-phosphomethyl-2-methylpyrimidine ⇌ ADP + 4-Amino-2-methyl-5-diphosphomethylpyrimidine | cytosol | 2.7.4.7 | VN23_RS07305 and VN23_RS17820 | -
rxn02305_c0: 2-methyl-4-amino-5-hydroxymethylpyrimidine-diphosphate:4-methyl-5-(2-phosphoethyl)-thiazole 2-methyl-4-aminopyridine-5-methenyltransferase | 4-Methyl-5--2-phosphoethyl-thiazole + 4-Amino-2-methyl-5-diphosphomethylpyrimidine ⇌ PPi + Thiamine phosphate | cytosol | 2.5.1.3 | VN23_RS07310 | -
rxn00438_c0: ATP:thiamin-phosphate phosphotransferase | ATP + H+ + Thiamine phosphate ⇌ ADP + TPP | cytosol | 2.7.4.16 | VN23_RS07075 | -
rxn03909_c0: 1-Deoxy-D-xylulose-5-phosphate pyruvate-lyase (carboxylating) | Pyruvate + H+ + Glyceraldehyde3-phosphate → CO2 + 1-deoxy-D-xylulose5-phosphate | cytosol | 2.2.1.7 | VN23_RS00950 | -
rxn03075_c0: ATP:4-methyl-5-(2-hydroxyethyl)-thiazole 2-phosphotransferase | ATP + 4-Methyl-5--2-hydroxyethyl-thiazole ⇌ ADP + H+ + 4-Methyl-5--2-phosphoethyl-thiazole | cytosol | 2.7.1.50 | VN23_RS07315 | -